RNA biosynthesis > RNA polymerase II-dependent transcription > transcription initiation
Setaria italica, MapMan bin assignment (PLAZA 5.0)

Identifier: 15.3.3
Parent bin: RNA biosynthesis > RNA polymerase II-dependent transcription
Child terms with annotated genes: RNA biosynthesis > RNA polymerase II-dependent transcription > transcription initiation > TFIIa basal transcription factor heterodimer (3); RNA biosynthesis > RNA polymerase II-dependent transcription > transcription initiation > basal transcription factor (TFIIb) (1); RNA biosynthesis > RNA polymerase II-dependent transcription > transcription initiation > TFIIe basal transcription factor heterodimer (6); RNA biosynthesis > RNA polymerase II-dependent transcription > transcription initiation > TFIIf basal transcription factor heterodimer (5); RNA biosynthesis > RNA polymerase II-dependent transcription > transcription initiation > TFIIh basal transcription factor complex (14); RNA biosynthesis > RNA polymerase II-dependent transcription > transcription initiation > TATA box-binding protein (TBP) regulation (4); RNA biosynthesis > RNA polymerase II-dependent transcription > transcription initiation > SNAP snRNA transcription factor complex (4)

RNA biosynthesis > RNA polymerase II-dependent transcription > transcription initiation > TFIIa basal transcription factor heterodimer (3):
Seita.1G019200, Seita.3G069800, Seita.3G293700

RNA biosynthesis > RNA polymerase II-dependent transcription > transcription initiation > basal transcription factor (TFIIb) (1):
- Seita.2G287900

RNA biosynthesis > RNA polymerase II-dependent transcription > transcription initiation > TFIIe basal transcription factor heterodimer (6):
Seita.1G144100 Seita.4G010100 Seita.4G084000 Seita.9G251400 Seita.9G254600 Seita.9G520600

RNA biosynthesis > RNA polymerase II-dependent transcription > transcription initiation > TFIIf basal transcription factor heterodimer (5):
- Seita.9G467700
- Seita.9G278200
- Seita.5G334400
- Seita.3G184200
- Seita.5G335300

RNA biosynthesis > RNA polymerase II-dependent transcription > transcription initiation > TFIIh basal transcription factor complex (14):
Seita.6G059800, Seita.6G024000, Seita.3G254400, Seita.3G254700, Seita.6G060100, Seita.5G279200, Seita.1G102400, Seita.7G161800, Seita.7G086200, Seita.9G100500, Seita.3G067700, Seita.4G057800, Seita.3G268300, Seita.3G059200

RNA biosynthesis > RNA polymerase II-dependent transcription > transcription initiation > TATA box-binding protein (TBP) regulation (4):
Seita.3G121500 Seita.3G194200 Seita.6G127400 Seita.8G144800

RNA biosynthesis > RNA polymerase II-dependent transcription > transcription initiation > SNAP snRNA transcription factor complex (4):
Seita.2G028600, Seita.3G374800, Seita.3G375700, Seita.5G424300
